Organism: Zea mays
Source: MapMan bin assignment (PLAZA 5.0)

Genes assigned to this bin (2):
- LOC100194071 (uncharacterized LOC100194071)
- LOC100274239 (N-(5'-phosphoribosyl)anthranilate isomerase)

MapMan bin: Amino acid metabolism > biosynthesis > shikimate family > tryptophan > phosphoribosyanthranilate isomerase
Identifier: 4.1.5.3.3
Parent bin: Amino acid metabolism > biosynthesis > shikimate family > tryptophan
